Cellular respiration > tricarboxylic acid cycle > mitochondrial NAD-dependent malic enzyme
Lotus japonicus, MapMan bin assignment (PLAZA 5.0)

Identifier: 2.3.9
Parent bin: Cellular respiration > tricarboxylic acid cycle

Genes assigned to this bin (2):
- Lj3g0003921
- Lj3g0018490
